Pathway: Tryptophan metabolism - Streptococcus didelphis
KEGG pathway sdid00380
Organism: Streptococcus didelphis (Prokaryotes > Bacteria > Bacilli > Streptococcus)
Projected from a reference pathway through KEGG orthologs, so not all of it need apply to this organism.
Only part of this genome's gene assignments is listed here.
Class: Metabolism > Amino acid metabolism

Reactions:
- 3-Hydroxyanthranilate => Cinnavalininate. 2 3-Hydroxyanthranilate + 4 Oxygen <=> Cinnavalininate + 2 Superoxide + 2 Hydrogen peroxide + 2 H+ (R02670, EC 1.11.1.6). Catalysed by catalase: N1495_02405.
- (Indol-3-yl)acetamide => Indole-3-acetate. (Indol-3-yl)acetamide + H2O <=> Indole-3-acetate + Ammonia (R03096, EC 3.5.1.4). Catalysed by amidase: N1495_01490, N1495_04785.
- 2-Oxoadipate => Glutaryl-CoA. 2-Oxoadipate + CoA + NAD+ <=> Glutaryl-CoA + CO2 + NADH + H+ (R01933, EC 1.2.1.-). Catalysed by dihydrolipoyl dehydrogenase: lpdA (N1495_00245), lpdA (N1495_04455).
